Organism: Olea europaea
Source: MapMan bin assignment (PLAZA 5.0)

E3 ligase (2):
Oeu001439.1, Oeu011175.1

Retrotranslocase (1):
Oeu048828.1

MapMan bin: Protein homeostasis > ubiquitin-proteasome system > membrane-associated protein degradation > chloroplast-associated protein degradation (CHLORAD)
Identifier: 19.2.4.3
Parent bin: Protein homeostasis > ubiquitin-proteasome system > membrane-associated protein degradation
Child terms with annotated genes: Protein homeostasis > ubiquitin-proteasome system > membrane-associated protein degradation > chloroplast-associated protein degradation (CHLORAD) > E3 ubiquitin protein ligase (SP1) (2); Protein homeostasis > ubiquitin-proteasome system > membrane-associated protein degradation > chloroplast-associated protein degradation (CHLORAD) > protein retrotranslocase (SP2) (1)
